AGORA2 Lachnospiraceae nov ERR1022351: Propanoate metabolism
Organism: Lachnospiraceae nov ERR1022351
5 reactions and 12 genes.
Reactions are grouped by the subsystem they have in other AGORA2 strains.

1. S Propane 1 2 diol dehydratase (12PPDSDH), EC 4.2.1.28
   (S)-propane-1,2-diol → H2O + Propanal  (cytoplasm)
   Genes: ERR1022351.contigs.RAST.CDS.3223 or ERR1022351.contigs.RAST.CDS.3221 or ERR1022351.contigs.RAST.CDS.3222
   MetaNetX MNXR7633

2. Acetoacetyl Coenzyme A:Acetate Coa-Transferase (AACOAT), EC 6.2.1.16
   Acetoacetate + ATP + CoA → Acetoacetyl-CoA + AMP + Diphosphate  (cytoplasm)
   Genes: (ERR1022351.contigs.RAST.CDS.2014 or ERR1022351.contigs.RAST.CDS.89) and unknown gene
   Rhea 16120; KEGG R01357; MetaNetX MNXR95136

3. 2-Oxobutanoate formate lyase (OBTFL), EC 2.3.1.54
   2-Oxobutanoate + CoA → Formate + Propanoyl-CoA  (cytoplasm)
   Genes: ERR1022351.contigs.RAST.CDS.2827 or ERR1022351.contigs.RAST.CDS.257 or ERR1022351.contigs.RAST.CDS.3118 or ERR1022351.contigs.RAST.CDS.2251
   MetaNetX MNXR3938

4. Phosphate acetyltransferase (PTA2), EC 2.3.1.8
   phosphate + Propanoyl-CoA → CoA + Propanoyl phosphate  (cytoplasm)
   Genes: ERR1022351.contigs.RAST.CDS.3187 or ERR1022351.contigs.RAST.CDS.943
   MetaNetX MNXR4501

5. Propionate kinase (PPAKr), EC 2.7.2.1
   ADP + Propanoyl phosphate ⇌ ATP + Propionate  (cytoplasm)
   Genes: ERR1022351.contigs.RAST.CDS.1375
   MetaNetX MNXR4375

Genes: ERR1022351.contigs.RAST.CDS.3223, ERR1022351.contigs.RAST.CDS.3221, ERR1022351.contigs.RAST.CDS.3222, ERR1022351.contigs.RAST.CDS.2014, ERR1022351.contigs.RAST.CDS.89, ERR1022351.contigs.RAST.CDS.2827, ERR1022351.contigs.RAST.CDS.257, ERR1022351.contigs.RAST.CDS.3118, ERR1022351.contigs.RAST.CDS.2251, ERR1022351.contigs.RAST.CDS.1375, ERR1022351.contigs.RAST.CDS.3187, ERR1022351.contigs.RAST.CDS.943